Riboflavin metabolism in Cyclobacterium lianum CGMCC 1 6102
Subsystem of EMBL GEMs Cyclobacterium lianum CGMCC 1 6102, a genome-scale metabolic model of Cyclobacterium lianum CGMCC 1 6102. It holds 3 reactions and 3 genes.
The model file names no subsystems; reactions are grouped by the subsystem or pathway that their identifiers have in BiGG, VMH, KEGG or MetaCyc, so a group may be only a fragment of its pathway.

- FMN + H2O => Phosphate + Riboflavin in the cytosol. ACP1 FMN (EC 3.1.3.2), encoded by WP_073098204.1.
- GTP + 3 H2O => Formate + 2 H+ + Diphosphate + 2 5 Diamino 6 hydroxy 4 5 phosphoribosylamino pyrimidine in the cytosol. GTP cyclohydrolase II, encoded by WP_073098208.1.
- H+ + H2O + 2 5 Diamino 6 hydroxy 4 5 phosphoribosylamino pyrimidine => 5-Amino-6-(5'-phosphoribosylamino)uracil + Ammonium in the cytosol. Diaminohydroxyphosphoribosylaminopyrimidine deaminase, encoded by WP_073091402.1.

Genes: WP_073098204.1, WP_073091402.1, WP_073098208.1